UDP-alpha-D-glucuronate biosynthesis in Sphaerimonospora thailandensis

Class: Nucleotide-sugar biosynthesis. Proteins placed by automatic annotation (unreviewed entries).

Sub-pathway: UDP-alpha-D-glucuronate from UDP-alpha-D-glucose
Step 1 of 1: UDP-glucose 6-dehydrogenase (EC 1.1.1.22). Genes: Mth01_27430 (A0A8J3VZU9)
  UDP-alpha-D-glucose + 2 NAD(+) + H2O = UDP-alpha-D-glucuronate + 2 NADH + 3 H(+) [RHEA:23596]
